Organism: Alectoria fallacina. Proteins placed by automatic annotation (unreviewed entries).

Sub-pathway: glycerone phosphate from glycerol (oxidative route)
Step 2 of 2: glycerone kinase (EC 2.7.1.29); triokinase (EC 2.7.1.28). Genes: ALECFALPRED_010388 (A0A8H3IEV1)
  dihydroxyacetone + ATP = dihydroxyacetone phosphate + ADP + H(+) [RHEA:15773]
  D-glyceraldehyde + ATP = D-glyceraldehyde 3-phosphate + ADP + H(+) [RHEA:13941]

Pathway: glycerol fermentation (polyol metabolism) in Alectoria fallacina.
